Organism: Paraprevotella clara YIT 11840. Proteins placed by automatic annotation (unreviewed entries).

Sub-pathway: glycine from L-serine
Step 1 of 1: glycine hydroxymethyltransferase (EC 2.1.2.1). Genes: glyA (HMPREF9441_03645, G5SW73)
  (6R)-5,10-methylene-5,6,7,8-tetrahydrofolate + glycine + H2O = (6S)-5,6,7,8-tetrahydrofolate + L-serine [RHEA:15481]

Pathway: glycine biosynthesis (amino-acid biosynthesis) in Paraprevotella clara YIT 11840.
